# Collecting duct acid secretion - Myotis yumanensis (Yuma myotis)
KEGG pathway myum04966
Organism: Myotis yumanensis (Yuma myotis) (Eukaryotes > Animals > Mammals > Chiroptera)
Genes are placed on KEGG's reference pathway by orthology. The organism may not use every step.
Class: Organismal Systems > Excretory system

Genes
- ATP4A (138996781): H+/K+-exchanging ATPase subunit alpha [K01542; EC 7.2.2.19]
- ATP4B (139004920): H+/K+-exchanging ATPase subunit beta [K01543; EC 7.2.2.19]
- ATP6V1A (139003850): V-type H+-transporting ATPase subunit A [K02145; EC 7.1.2.2]
- ATP6V0D2 (138993110): V-type H+-transporting ATPase subunit d [K02146]
- ATP6V0D1 (138997089): V-type H+-transporting ATPase subunit d [K02146]
- ATP6V1B2 (139011180): V-type H+-transporting ATPase subunit B [K02147]
- ATP6V1B1 (139019987): V-type H+-transporting ATPase subunit B [K02147]
- ATP6V1C1 (138992956): V-type H+-transporting ATPase subunit C [K02148]
- ATP6V1C2 (139019692): V-type H+-transporting ATPase subunit C [K02148]
- ATP6V1D (139012312): V-type H+-transporting ATPase subunit D [K02149]
- ATP6V1E1 (139006724): V-type H+-transporting ATPase subunit E [K02150]
- ATP6V1E2 (139019409): V-type H+-transporting ATPase subunit E [K02150]
- ATP6V1F (139016183): V-type H+-transporting ATPase subunit F [K02151]
- ATP6V1G3 (138999236): V-type H+-transporting ATPase subunit G [K02152]
- ATP6V1G2 (139012718): V-type H+-transporting ATPase subunit G [K02152]
- ATP6V1G1 (139020806): V-type H+-transporting ATPase subunit G [K02152]
- ATP6V0E1 (139010218): V-type H+-transporting ATPase subunit e [K02153]
- ATP6V0E2 (139016551): V-type H+-transporting ATPase subunit e [K02153]
- ATP6V0A1 (138994393): V-type H+-transporting ATPase subunit a [K02154]
- ATP6V0A2 (138997783): V-type H+-transporting ATPase subunit a [K02154]
- ATP6V0A4 (139016234): V-type H+-transporting ATPase subunit a [K02154]
- TCIRG1 (139018826): V-type H+-transporting ATPase subunit a [K02154]
- ATP6V0C (139009157): V-type H+-transporting ATPase 16kDa proteolipid subunit [K02155]
- SLC4A1 (138993660): solute carrier family 4 (anion exchanger), member 1 [K06573]
- SLC12A7 (139008588): solute carrier family 12 (potassium/chloride transporter), member 7 [K13627]
- CA2 (138992895): carbonic anhydrase 2 [K18245; EC 4.2.1.1]
